Cyanate Degradation (SMP0345963, PW351711)

Organism: Helicobacter bilis ATCC 43879
Category: Metabolite Pathway / Metabolic
Propagated by homology from SMP0002111

Description
The cyanate degradation pathway begins with the transportation of cyanate into the cytosol through a cynX transporter. Once inside the cytosol cyanate reacts with hydrogen carbonate and a hydrogen ion through a cyanase resulting in the release of carbon dioxide and carbamate. Carbamate reacts spontaneously with hydrogen resulting in the release of ammonium and carbon dioxide. Carbon dioxide reacts with water through carbonic anhydrase resulting in the release of hydrogen ion and hydrogen carbonate.

Reactions among these elements
1. Carbon dioxide + Water => Hydrogen carbonate; catalysed by carbonic anhydrase

Proteins
Carbonic anhydrase

Genes in the diagram
HRAG_01650

Compounds and other labels in the diagram
Ammonium; Carbamic acid; Carbon dioxide; Cyanate; Hydrogen carbonate; Hydrogen Ion; Protein; Water